One subsystem of EMBL GEMs Pseudomonas formosensis JCM 18415, a genome-scale metabolic model of Pseudomonas formosensis JCM 18415: 4 reactions and 2 genes.
The model file names no subsystems; reactions are grouped by the subsystem or pathway that their identifiers have in BiGG, VMH, KEGG or MetaCyc, so a group may be only a fragment of its pathway.

1. Aldehyde dehydrogenase  propanal  NAD
   H2O + NAD+ + Propanal → 2 H+ + NADH + Propionate (n-C3:0)  (cytosol)
   Genes: WP_090536568.1

2. Glyoxalate carboligase, EC 4.1.1.47
   2 Glyoxylate + H+ → CO2 + 2 Hydroxy 3 oxopropanoate  (cytosol)

3. 2 hydroxy 3 oxopropionate reductase  NAD, EC 1.1.1, 1.1.1.60
   (R)-Glycerate + NAD+ ⇌ H+ + NADH + 2 Hydroxy 3 oxopropanoate  (cytosol)
   Genes: WP_090538467.1

4. D sorbitol dehydrogenase, EC 1.1.99.21
   FAD + D-Sorbitol ⇌ FADH2 + L Sorbose  (cytosol)

Subsystem: Carbohydrates and related molecules